Organism: Oryza sativa Kitaake
Source: MapMan bin assignment (PLAZA 5.0)

Genes assigned to this bin (1):
- OsKitaake08g112500

MapMan bin: Protein translocation > endoplasmic reticulum > co-translational insertion system > SRP (signal recognition particle) complex > component SRP68
Identifier: 23.3.1.1.6
Parent bin: Protein translocation > endoplasmic reticulum > co-translational insertion system > SRP (signal recognition particle) complex
